Formation of Incision Complex in GG-NER

Organism: Gallus gallus
Source: Reactome R-GGA-5696395

Inferred computationally, by protein orthology, from the curated human pathway; names of forms and residue numbers follow that pathway's proteins.

Parent pathway: Global Genome Nucleotide Excision Repair (GG-NER)

Evidence (PubMed): 16491090, 17466626, 17000769, 9716411, 11511374, 19940136, 14517266, 17948053, 23038248, 15590680

Steps in order:

Step 1. TFIIH binds GG-NER site to form a verification complex
TFIIH + Ub:XPC:RAD23:CETN2:Distorted dsDNA:PAR-UV-DDB:PAR-PARP1,PAR-PARP2 => Ub:XPC:RAD23:CETN2:Distorted dsDNA:PAR-UV-DDB:TFIIH:PAR-PARP1,PAR-PARP2
Compartment: nucleoplasm
Where:
  TFIIH = complex of CAK, A0A8V0X772, GTF2H5, GTF2H2, Ghost homologue of ERCC2, GTF2H3, ERCC3, GTF2H1
  CAK = complex of MNAT1, CCNH, CDK7
  Ub:XPC:RAD23:CETN2:Distorted dsDNA:PAR-UV-DDB:PAR-PARP1,PAR-PARP2 = complex of PAR-PARP1,PAR-PARP2 dimers, Ub:XPC:RAD23:CETN2:Distorted dsDNA:PAR-UV-DDB
  PAR-PARP1,PAR-PARP2 dimers = complex of 2 PAR-PARP1
  PAR-PARP1: with L-glutamyl-5-poly(ADP-ribose)
  Ub:XPC:RAD23:CETN2:Distorted dsDNA:PAR-UV-DDB = complex of PAR-UV-DDB, Ub:XPC:RAD23:CETN2, Distorted dsDNA
  PAR-UV-DDB = complex of DDB1:PAR-DDB2, RBX1, CUL4
  DDB1:PAR-DDB2 = complex of DDB1, PAR-DDB2
  PAR-DDB2: with L-glutamyl-5-poly(ADP-ribose)
  CUL4 = any of CUL4A, CUL4B
  Ub:XPC:RAD23:CETN2 = complex of CETN2, Ub:XPC, RAD23
  Ub:XPC = complex of Ubiquitin, Ub-XPC
  Ubiquitin = any of UBA52(1-76), ubiquitin (RPS27A), RPS27A(1-76)
  Ub-XPC: with ubiquitinylated lysine
  RAD23 = any of RAD23B, RAD23A
  Ub:XPC:RAD23:CETN2:Distorted dsDNA:PAR-UV-DDB:TFIIH:PAR-PARP1,PAR-PARP2 = complex of TFIIH, Ub:XPC:RAD23:CETN2:Distorted dsDNA:PAR-UV-DDB:PAR-PARP1,PAR-PARP2
Evidence (PubMed): 9130708, 10734143, 11007478, 11511374, 10526214, 14517266, 8692841, 12080057, 9771713, 15220921, 25154395
Follows, from another pathway: PARP1 or PARP2 PARylates DDB2 and autoPARylates (in DNA Damage Recognition in GG-NER)
Followed by: step 2

Step 2. Recruitment of XPA and release of CAK
Ub:XPC:RAD23:CETN2:Distorted dsDNA:PAR-UV-DDB:TFIIH:PAR-PARP1,PAR-PARP2 + XPA => CAK + Ub:XPC:RAD23:CETN2:Distorted dsDNA:PAR-UV-DDB:TFIIH Core:XPA:PAR-PARP1,PAR-PARP2
Compartment: nucleoplasm
Where:
  Ub:XPC:RAD23:CETN2:Distorted dsDNA:PAR-UV-DDB:TFIIH Core:XPA:PAR-PARP1,PAR-PARP2 = complex of XPA, Ub:XPC:RAD23:CETN2:Distorted dsDNA:PAR-UV-DDB:PAR-PARP1,PAR-PARP2, TFIIH Core
  TFIIH Core = complex of A0A8V0X772, GTF2H5, GTF2H2, Ghost homologue of ERCC2, GTF2H3, ERCC3, GTF2H1
Evidence (PubMed): 11278856, 19056823, 20368362, 18614043, 25154395, 23038248
Followed by: step 3

Step 3. CHD1L is recruited to GG-NER site
CHD1L + Ub:XPC:RAD23:CETN2:Distorted dsDNA:PAR-UV-DDB:TFIIH Core:XPA:PAR-PARP1,PAR-PARP2 => Ub:XPC:RAD23:CETN2:Distorted dsDNA:PAR-UV-DDB:TFIIH Core:XPA:PAR-PARP1,PAR-PARP2:CHD1L
Compartment: nucleoplasm
Where:
  Ub:XPC:RAD23:CETN2:Distorted dsDNA:PAR-UV-DDB:TFIIH Core:XPA:PAR-PARP1,PAR-PARP2:CHD1L = complex of CHD1L, Ub:XPC:RAD23:CETN2:Distorted dsDNA:PAR-UV-DDB:TFIIH Core:XPA:PAR-PARP1,PAR-PARP2
Evidence (PubMed): 23045548, 19661379
Followed by: step 4

Step 4. ERCC2 and ERCC3 DNA helicases form an open bubble structure in damaged DNA
Ub:XPC:RAD23:CETN2:Distorted dsDNA:PAR-UV-DDB:TFIIH Core:XPA:PAR-PARP1,PAR-PARP2:CHD1L + ATP => Pi + Ub:XPC:RAD23:CETN2:Open bubble-dsDNA:PAR-UV-DDB:TFIIH Core:XPA:PAR-PARP1,PAR-PARP2:CHD1L + ADP
Compartment: nucleoplasm
Catalysed by: Ub:XPC:RAD23:CETN2:Distorted dsDNA:PAR-UV-DDB:TFIIH Core:XPA:PAR-PARP1,PAR-PARP2:CHD1L, helicase activity
Where:
  Ub:XPC:RAD23:CETN2:Open bubble-dsDNA:PAR-UV-DDB:TFIIH Core:XPA:PAR-PARP1,PAR-PARP2:CHD1L = complex of Ub:XPC:RAD23:CETN2:Open bubble-dsDNA:PAR-UV-DDB, PAR-PARP1,PAR-PARP2 dimers, CHD1L, XPA, TFIIH Core
  Ub:XPC:RAD23:CETN2:Open bubble-dsDNA:PAR-UV-DDB = complex of PAR-UV-DDB, damaged DNA with open bubble structure, Ub:XPC:RAD23:CETN2
Evidence (PubMed): 16491090, 19941824, 17466626, 11141066, 19713942, 22081108, 23352696, 20876134
Followed by: step 5

Step 5. SUMOylation of XPC
SUMO1,2,3:UBE2I + Ub:XPC:RAD23:CETN2:Open bubble-dsDNA:PAR-UV-DDB:TFIIH Core:XPA:PAR-PARP1,PAR-PARP2:CHD1L => UBE2I + Ub,SUMO:XPC:RAD23:CETN2:Open bubble-dsDNA:PAR-UV-DDB:TFIIH Core:XPA:PAR-PARP1, PAR-PARP2:CHD1L
Compartment: nucleoplasm
Catalysed by: PIAS1,3, SUMO transferase activity
Where:
  SUMO1,2,3:UBE2I = any of SUMO1:C93-UBE2I, SUMO2:UBE2I
  SUMO1:C93-UBE2I = complex of SUMO1-C93-UBE2I, UBE2I-G97-SUMO1
  SUMO1-C93-UBE2I: with S-(glycyl)-L-cysteine (Cys-Gly) at 93
  UBE2I-G97-SUMO1: with S-(glycyl)-L-cysteine (Cys-Gly) at 97
  SUMO2:UBE2I = complex of SUMO2-C93-UBE2I, UBE2I-G93-SUMO2
  SUMO2-C93-UBE2I: with S-(glycyl)-L-cysteine (Cys-Gly) at 93
  UBE2I-G93-SUMO2: with S-(glycyl)-L-cysteine (Cys-Gly) at 93
  Ub,SUMO:XPC:RAD23:CETN2:Open bubble-dsDNA:PAR-UV-DDB:TFIIH Core:XPA:PAR-PARP1, PAR-PARP2:CHD1L = complex of Ub,SUMO:XPC:RAD23:CETN2, PAR-UV-DDB, PAR-PARP1,PAR-PARP2 dimers, damaged DNA with open bubble structure, CHD1L, XPA, TFIIH Core
  Ub,SUMO:XPC:RAD23:CETN2 = complex of Ub,SUMO:XPC, CETN2, RAD23
  Ub,SUMO:XPC = complex of SUMO1,2,3, Ub,SUMO-XPC, Ubiquitin
  SUMO1,2,3 = any of SUMO1, SUMO2
  Ub,SUMO-XPC: with ubiquitinylated lysine, sumoylated lysine
  PIAS1,3 = any of PIAS1, PIAS3
Evidence (PubMed): 26042670, 26151477, 16030353, 23751493
Followed by: step 6

Step 6. RNF111 ubiquitinates SUMOylated XPC
Ub,SUMO:XPC:RAD23:CETN2:Open bubble-dsDNA:PAR-UV-DDB:TFIIH Core:XPA:PAR-PARP1, PAR-PARP2:CHD1L + K63polyUb:C87-UBE2N:UBE2V2 => UBE2N:UBE2V2 + Open bubble-dsDNA:PAR-UV-DDB:TFIIH Core:XPA:PAR-PARP1, PAR-PARP2:CHD1L + Ub,SUMO,K63polyUb:XPC:RAD23:CETN2
Compartment: nucleoplasm
Catalysed by: RNF111, ubiquitin protein ligase activity (EC 2.3.2.-)
Where:
  K63polyUb:C87-UBE2N:UBE2V2 = complex of K63polyUb:C87-UBE2N, UBE2V2
  K63polyUb:C87-UBE2N = complex of K63polyUb-C87-UBE2N, K63-Ub
  K63polyUb-C87-UBE2N: with S-(glycyl)-L-cysteine (Cys-Gly) at 87
  K63-Ub = any of Ub-63-RPS27A(1-76) (UBA52), Ub-63-UBA52(1-76) (RPS27A)
  Ub-63-RPS27A(1-76) (UBA52): with ubiquitinylated lysine at 63
  Ub-63-UBA52(1-76) (RPS27A): with ubiquitinylated lysine at 63
  UBE2N:UBE2V2 = complex of UBE2N, UBE2V2
  Open bubble-dsDNA:PAR-UV-DDB:TFIIH Core:XPA:PAR-PARP1, PAR-PARP2:CHD1L = complex of PAR-UV-DDB, PAR-PARP1,PAR-PARP2 dimers, damaged DNA with open bubble structure, CHD1L, XPA, TFIIH Core
  Ub,SUMO,K63polyUb:XPC:RAD23:CETN2 = complex of Ub,SUMO,K63polyUb:XPC, CETN2, RAD23
  Ub,SUMO,K63polyUb:XPC = complex of SUMO1,2,3, Ub,SUMO,K63polyUb-XPC, Ubiquitin, K63-Ub
  Ub,SUMO,K63polyUb-XPC: with 2 x ubiquitinylated lysine, sumoylated lysine
Evidence (PubMed): 26151477, 23751493
Followed by: step 7

Step 7. Formation of the pre-incision complex in GG-NER
RPA heterotrimer + ERCC5 + Open bubble-dsDNA:PAR-UV-DDB:TFIIH Core:XPA:PAR-PARP1, PAR-PARP2:CHD1L => GG-NER pre-incision complex:Open bubble-dsDNA
Compartment: nucleoplasm
Where:
  RPA heterotrimer = complex of RPA2(1-270), Homologues of RPA1, RPA3
  Homologues of RPA1 = any of RPA1
  GG-NER pre-incision complex:Open bubble-dsDNA = complex of RPA heterotrimer, ERCC5, Open bubble-dsDNA:PAR-UV-DDB:TFIIH Core:XPA:PAR-PARP1, PAR-PARP2:CHD1L
Evidence (PubMed): 7700386, 9716411, 17000769, 17466625, 9699634, 15590680

Genes (35): A0A8V0X772, CCNH, CDK7, CETN2, CHD1L, CUL4A, CUL4B, DDB1, DDB2, ERCC3, ERCC5, GTF2H1, GTF2H2, GTF2H3, GTF2H5, MNAT1, PARP1, PIAS1, PIAS3, RAD23A, RAD23B, RBX1, RNF111, RPA1, RPA2, RPA3, RPS27A, SUMO1, SUMO2, UBA52, UBE2I, UBE2N, UBE2V2, XPA, XPC